Virion - Lassa virus and SFTS virus - Uloborus diversus
KEGG pathway udv03273
Organism: Uloborus diversus (Eukaryotes > Animals > other Arthropods > Chelicerates)
Genes are placed on KEGG's reference pathway by orthology. The organism may not use every step.
Only part of this genome's gene assignments is listed here.
Class: Genetic Information Processing > Information processing in viruses

Genes
- 129234547: LOW QUALITY PROTEIN: myosin heavy chain, non-muscle-like [K10352]
